Pathway: Non-homologous end-joining - Sitophilus oryzae (rice weevil)
KEGG pathway soy03450
Organism: Sitophilus oryzae (rice weevil) (Eukaryotes > Animals > Insects > Coleoptera)
The steps and any description are KEGG's general ones. This genome's genes are matched to them by orthology.
Class: Genetic Information Processing > Replication and repair

## Genes
  115890027: uncharacterized protein LOC115890027 [K10884]
  115889531: uncharacterized protein LOC115889531 [K10885]
  Snm1 (115887191): protein artemis [K10887; EC 3.1.-.-]
  115884364: DNA-dependent protein kinase catalytic subunit-like [K06642; EC 2.7.11.1]
  DNAlig4 (115890526): DNA ligase 4 [K10777; EC 6.5.1.1]
  115887929: uncharacterized protein LOC115887929 [K10886]
  115875252: uncharacterized protein LOC115875252 [K10980]
  115882741: uncharacterized protein LOC115882741 [K10980]
  rad50 (115875809): DNA repair protein RAD50 [K10866; EC 3.6.-.-]
  mre11 (115888759): double-strand break repair protein MRE11 [K10865]
  Fen1 (115874147): flap endonuclease 1 [K04799; EC 3.1.-.-]
